Riboflavin metabolism - Spiroplasma phoeniceum
KEGG pathway sphh00740
Organism: Spiroplasma phoeniceum (Prokaryotes > Bacteria > Mycoplasmatota > Spiroplasma)
Derived from the reference map by orthology, which does not show that the pathway is active here.
Class: Metabolism > Metabolism of cofactors and vitamins

## Reactions
5-Amino-6-(5'-phospho-D-ribitylamino)uracil => 5-Amino-6-(1-D-ribitylamino)uracil. 5-Amino-6-(5'-phospho-D-ribitylamino)uracil + H2O <=> 5-Amino-6-(1-D-ribitylamino)uracil + Orthophosphate (R07280, EC 3.1.3.104). Catalysed by 5-amino-6-(5-phospho-D-ribitylamino)uracil phosphatase: SDAV_001942.
Riboflavin => FMN. ATP + Riboflavin <=> ADP + FMN (R00549, EC 2.7.1.26). Catalysed by riboflavin kinase / FMN adenylyltransferase: SDAV_001586.
FMN => FAD. ATP + FMN <=> Diphosphate + FAD (R00161, EC 2.7.7.2). Catalysed by riboflavin kinase / FMN adenylyltransferase: SDAV_001586.
